Orientia tsutsugamushi JJOtsu1

Carbohydrate-active enzymes of this genome, by CAZy family (locus or protein name [GenBank protein]).
Taxonomy ID: 784
Lineage: cellular organisms; Bacteria; Pseudomonadati; Pseudomonadota; Alphaproteobacteria; Rickettsiales; Rickettsiaceae; Rickettsieae; Orientia
Glycoside Hydrolases (GH) in 2 proteins; GlycosylTransferases (GT) in 5 proteins

GH23
  ACA351_04170 [XEO02828.1]
GHnc
  ACA351_10215 [XEO02016.1]
GT2
  ACA351_03790 [XEO02773.1]
GT4
  ACA351_04180 [XEO02830.1]
GT28
  ACA351_07505 (MurG) [XEO01626.1]
GT119
  ACA351_07510 [XEO01627.1]
  ACA351_00095 (RodA) [XEO02259.1]